# Citrate cycle (TCA cycle) - Pseudomonas siliginis
KEGG pathway psii00020
Organism: Pseudomonas siliginis (Prokaryotes > Bacteria > other Gammaproteobacteria > Pseudomonas)
Derived from the reference map by orthology, which does not show that the pathway is active here.
Only part of this genome's gene assignments is listed here.
Class: Metabolism > Carbohydrate metabolism

Citrate cycle, second carbon oxidation, 2-oxoglutarate => oxaloacetate (module M00011, complete in this genome)
(1) 2-Oxoglutarate + Enzyme N6-(lipoyl)lysine => [Dihydrolipoyllysine-residue succinyltransferase] S-succinyldihydrolipoyllysine. 2-Oxoglutarate + Thiamin diphosphate <=> 3-Carboxy-1-hydroxypropyl-ThPP + CO2 (R00621, EC 1.2.4.2). Catalysed by 2-oxoglutarate dehydrogenase E1 component: NF676_08430. Then: 3-Carboxy-1-hydroxypropyl-ThPP + Enzyme N6-(lipoyl)lysine <=> [Dihydrolipoyllysine-residue succinyltransferase] S-succinyldihydrolipoyllysine + Thiamin diphosphate (R03316, EC 1.2.4.2). Catalysed by 2-oxoglutarate dehydrogenase E1 component: NF676_08430. Alternatively: 2-Oxoglutarate + Enzyme N6-(lipoyl)lysine <=> [Dihydrolipoyllysine-residue succinyltransferase] S-succinyldihydrolipoyllysine + CO2 (R01700, EC 1.2.4.2). Catalysed by 2-oxoglutarate dehydrogenase E1 component: NF676_08430.
(2) [Dihydrolipoyllysine-residue succinyltransferase] S-succinyldihydrolipoyllysine <=> Succinyl-CoA + Enzyme N6-(dihydrolipoyl)lysine. Succinyl-CoA + Enzyme N6-(dihydrolipoyl)lysine <=> CoA + [Dihydrolipoyllysine-residue succinyltransferase] S-succinyldihydrolipoyllysine (R02570, EC 2.3.1.61). Catalysed by 2-oxoglutarate dehydrogenase E2 component (dihydrolipoamide succinyltransferase): odhB (NF676_08435).
(3) Enzyme N6-(dihydrolipoyl)lysine <=> Enzyme N6-(lipoyl)lysine. Enzyme N6-(dihydrolipoyl)lysine + NAD+ <=> Enzyme N6-(lipoyl)lysine + NADH + H+ (R07618, EC 1.8.1.4). Catalysed by dihydrolipoyl dehydrogenase: lpdA (NF676_08440), lpdA (NF676_16450), lpdA (NF676_27345).
(4) Succinyl-CoA <=> Succinate. ATP + Succinate + CoA <=> ADP + Orthophosphate + Succinyl-CoA (R00405, EC 6.2.1.5). Catalysed by succinyl-CoA synthetase alpha subunit: sucD (NF676_08450); succinyl-CoA synthetase beta subunit: sucC (NF676_08445).
(5) Succinate <=> Fumarate. Quinone + Succinate <=> Hydroquinone + Fumarate (R02164, EC 1.3.5.1). Catalysed by succinate dehydrogenase flavoprotein subunit: sdhA (NF676_08420); succinate dehydrogenase cytochrome b subunit: sdhC (NF676_08410); succinate dehydrogenase membrane anchor subunit: sdhD (NF676_08415).
(6) Fumarate <=> (S)-Malate. Reaction R01082.
(7) (S)-Malate => Oxaloacetate. (S)-Malate + Quinone <=> Oxaloacetate + Hydroquinone (R00361, EC 1.1.5.4). Catalysed by malate dehydrogenase (quinone): mqo (NF676_16165), mqo (NF676_22520).

Citrate cycle, first carbon oxidation, oxaloacetate => 2-oxoglutarate (module M00010, complete in this genome)
(1) Oxaloacetate + Acetyl-CoA <=> Citrate. Citrate + CoA <=> Acetyl-CoA + H2O + Oxaloacetate (R00351, EC 2.3.3.1, 2.3.3.5). Catalysed by citrate synthase: gltA (NF676_08405); 2-methylcitrate synthase: prpC (NF676_09515).
(2) Citrate <=> Isocitrate. Citrate <=> cis-Aconitate + H2O (R01325, EC 4.2.1.3). Catalysed by aconitate hydratase 2 / 2-methylisocitrate dehydratase: acnB (NF676_16020); aconitate hydratase A / 2-methylisocitrate dehydratase: acnA (NF676_18530). Then: Isocitrate <=> cis-Aconitate + H2O (R01900, EC 4.2.1.3). Catalysed by aconitate hydratase 2 / 2-methylisocitrate dehydratase: acnB; aconitate hydratase A / 2-methylisocitrate dehydratase: acnA. Alternatively: Citrate <=> Isocitrate (R01324, EC 4.2.1.3). Catalysed by aconitate hydratase 2 / 2-methylisocitrate dehydratase: acnB; aconitate hydratase A / 2-methylisocitrate dehydratase: acnA.
(3) Isocitrate => 2-Oxoglutarate. Isocitrate + NADP+ <=> Oxalosuccinate + NADPH + H+ (R01899, EC 1.1.1.42). Catalysed by isocitrate dehydrogenase: icd (NF676_16870). Then: Oxalosuccinate <=> 2-Oxoglutarate + CO2 (R00268, EC 1.1.1.42). Catalysed by isocitrate dehydrogenase: icd. Alternatively: Isocitrate + NADP+ <=> 2-Oxoglutarate + CO2 + NADPH + H+ (R00267, EC 1.1.1.42). Catalysed by isocitrate dehydrogenase: icd.

Pyruvate oxidation, pyruvate => acetyl-CoA (module M00307, complete in this genome)
(1) Pyruvate + Thiamin diphosphate => 2-(alpha-Hydroxyethyl)thiamine diphosphate. Pyruvate + Thiamin diphosphate <=> 2-(alpha-Hydroxyethyl)thiamine diphosphate + CO2 (R00014, EC 1.2.4.1). Catalysed by pyruvate dehydrogenase E1 component: aceE (NF676_02985).
(2) 2-(alpha-Hydroxyethyl)thiamine diphosphate + Enzyme N6-(lipoyl)lysine <=> [Dihydrolipoyllysine-residue acetyltransferase] S-acetyldihydrolipoyllysine + Thiamin diphosphate (R03270, EC 1.2.4.1). Catalysed by pyruvate dehydrogenase E1 component: aceE.
(3) [Dihydrolipoyllysine-residue acetyltransferase] S-acetyldihydrolipoyllysine <=> Acetyl-CoA + Enzyme N6-(dihydrolipoyl)lysine. Acetyl-CoA + Enzyme N6-(dihydrolipoyl)lysine <=> CoA + [Dihydrolipoyllysine-residue acetyltransferase] S-acetyldihydrolipoyllysine (R02569, EC 2.3.1.12). Catalysed by pyruvate dehydrogenase E2 component (dihydrolipoyllysine-residue acetyltransferase): aceF (NF676_02980).
  Alternative to steps 1-3: Pyruvate => Acetyl-CoA. Pyruvate + CoA + NAD+ <=> Acetyl-CoA + CO2 + NADH + H+ (R00209, EC 1.2.1.104). Catalysed by pyruvate dehydrogenase E1 component: aceE; dihydrolipoyl dehydrogenase: lpdA; pyruvate dehydrogenase E2 component (dihydrolipoyllysine-residue acetyltransferase): aceF.
(4) Enzyme N6-(dihydrolipoyl)lysine <=> Enzyme N6-(lipoyl)lysine. Reaction R07618 (lpdA), as in step 3 of module M00011.

Further reactions
  Pyruvate => Oxaloacetate. ATP + Pyruvate + HCO3- <=> ADP + Orthophosphate + Oxaloacetate (R00344, EC 6.4.1.1). Catalysed by pyruvate carboxylase subunit B: oadA (NF676_27200).

Modules complete in this genome
  Citrate cycle, first carbon oxidation, oxaloacetate => 2-oxoglutarate (M00010)
  Citrate cycle, second carbon oxidation, 2-oxoglutarate => oxaloacetate (M00011)
  Gluconeogenesis, oxaloacetate => fructose-6P (M00003)
  Pyruvate oxidation, pyruvate => acetyl-CoA (M00307)
  Methylcitrate cycle (M00982)
